Gut microbiome atlas model msp_0156: Reactions with no subsystem (part 3 of 4)
Organism: unclassified Parabacteroides (metagenomic species pangenome msp_0156)
644 reactions.

- H2O + UDP-N-acetyl-D-galactosamine -> UMP + N-Acetyl-D-galactosamine 1-phosphate in the cytosol. UDP-N-acetyl-D-galactosamine pyrophosphohydrolase (periplasm) (EC 3.6.1.45), no gene assigned.
- Undecaprenylphosphate + UDP-N-acetylmuramoyl-L-alanyl-D-glutamyl-L-lysyl-D-alanyl-D-alanine <-> UMP + N-acetylmuramoyl-L-alanyl-D-glutamyl-L-lysyl-D-alanyl-D-alanine-diphosphoundecaprenol in the cytosol. UDPMurAc(oyl-L-Ala-D-gamma-Glu-L-Lys-D-Ala-D-Ala):undecaprenyl- (EC 2.7.8.13), no gene assigned.
- UDP-N-acetylglucosamine + N-acetylmuramoyl-L-alanyl-D-glutamyl-L-lysyl-D-alanyl-D-alanine-diphosphoundecaprenol <-> UDP + Undecaprenyl-diphospho-N-acetylmuramoyl-(N-acetylglucosamine)-L-alanyl-D-glutamyl-L-lysyl-D-alanyl-D-alanine in the cytosol. UDP-N-acetylglucosamine-N-acetylmuramyl-(pentapeptide)pyrophosphoryl-undecaprenol N-acetylglucosamine transferase (EC 2.4.1.227), no gene assigned.
- ATP + NH3 + Undecaprenyl-diphospho-N-acetylmuramoyl-(N-acetylglucosamine)-L-alanyl-D-glutamyl-L-lysyl-D-alanyl-D-alanine -> ADP + Phosphate + H+ + Undecaprenyl-diphospho-N-acetylmuramoyl-(N-acetylglucosamine)-L-alanyl-D-glutaminyl-L-lysyl-D-alanyl-D-alanine in the cytosol. Undecaprenyl-diphospho-N-acetylmuramoyl-(N-acetylglucosamine)- (EC 6.3.1.2), no gene assigned.
- Undecaprenyl-diphospho-N-acetylmuramoyl-(N-acetylglucosamine)-L-alanyl-D-glutaminyl-L-lysyl-D-alanyl-D-alanine + 5 Glycyl-tRNA(Gly) -> 5 H+ + Undecaprenyl-diphospho-N-acetylmuramoyl-(N-acetylglucosamine)-L- alanyl-D-glutaminyl-L-lysyl-(glycyl)5-D-alanyl-D-alanine + 5 tRNA(Gly) in the cytosol. L-Alanyl-tRNA:UDP-N-acetylmuramoyl-L-alanyl-D-glutamyl-L-lysyl-D- (EC 2.3.2.10), no gene assigned.
- 4 H+ + Undecaprenyl-diphospho-N-acetylmuramoyl-(N-acetylglucosamine)-L- alanyl-D-isoglutaminyl-L-lysyl-(glycyl)5-D-alanyl-D-alanine + 5 tRNA(Gly) -> Undecaprenyl-diphospho-N-acetylmuramoyl-(N-acetylglucosamine)-L-alanyl-D-isoglutaminyl-L-lysyl-D-alanyl-D-alanine + 5 Glycyl-tRNA(Gly) in the cytosol. L-Alanyl-tRNA:UDP-N-acetylmuramoyl-L-alanyl-D-glutamyl-L-lysyl-D- (EC 2.3.2.10), no gene assigned.
- Undecaprenyl-diphospho-N-acetylmuramoyl-(N-acetylglucosamine)-L-alanyl-D-glutaminyl-meso-2,6-diaminopimeloyl-D-alanyl-D-alanine + 5 Glycyl-tRNA(Gly) -> 5 H+ + Undecaprenyl-diphospho-N-acetylmuramoyl-(N-acetylglucosamine)-L- alanyl-D-glutaminyl-meso-2,6-diaminopimeloyl-(glycyl)5-D-alanyl-D- alanine + 5 tRNA(Gly) in the cytosol. L-Alanyl-tRNA:UDP-N-acetylmuramoyl-L-alanyl-D-glutamyl-L-lysyl-D- (EC 2.3.2.10), no gene assigned.
- H2O + N-Acetyl-D-galactosamine 1-phosphate -> Phosphate + H+ + N-Acetyl-D-chondrosamine in the cytosol. N-acetyl-D-galactosamine 1-phosphatase (periplasm) (EC 3.1.3.10), no gene assigned.
- NADH + NH3 + Oxaloacetate + H+ -> H2O + NAD + L-Aspartate in the cytosol. L-aspartate:NAD+ oxidoreductase (deaminating) (EC 1.4.1.21), no gene assigned.
- NADPH + NH3 + Oxaloacetate + H+ -> H2O + NADP + L-Aspartate in the cytosol. L-aspartate:NADP+ oxidoreductase (deaminating) (EC 1.4.1.21), no gene assigned.
- CTP + Sedoheptulose7-phosphate -> CDP + Sedoheptulose 1,7-bisphosphate in the cytosol. CTP:Sedoheptulose 7-phosphate 1-phosphotransferase (EC 2.7.1.11), no gene assigned.
- CTP + N-Acylneuraminate -> PPi + CMP-N-acylneuraminate in the cytosol. CTP:N-acylneuraminate cytidylyltransferase (EC 2.7.7.43), no gene assigned.
- CTP + flavodoxin (reduced) <-> H2O + dCTP + flavodoxin (oxidized) in the cytosol. ribonucleoside-triphosphate reductase (CTP) (flavodoxin), no gene assigned.
- NADPH + H+ + flavodoxin (oxidized) <-> NADP + flavodoxin (reduced) in the cytosol. flavodoxin reductase (NADPH) (EC 1.18.1.2), no gene assigned.
- ATP + flavodoxin (reduced) <-> H2O + dATP + flavodoxin (oxidized) in the cytosol. ribonucleoside-triphosphate reductase (ATP) (flavodoxin), no gene assigned.
- H+ + dATP + 3-Phosphoglycerate <-> dADP + 1,3-Bisphospho-D-glycerate in the cytosol. rxn90003 (EC 2.7.2.3), no gene assigned.
- H+ + 3-Phosphoglycerate + dGTP <-> 1,3-Bisphospho-D-glycerate + dGDP in the cytosol. rxn90002 (EC 2.7.2.3), no gene assigned.
- CTP + Mevalonic acid -> CDP + 5-phosphomevalonate in the cytosol. mevalonate kinase (ctp) (EC 2.7.1.36), no gene assigned.
- CTP + L-Cysteine + 4-phosphopantothenate -> Phosphate + H+ + CDP + (R)-4'-Phosphopantothenoyl-L-cysteine in the cytosol. phosphopantothenate-cysteine ligase (EC 6.3.2.5), no gene assigned.
- 2-Oxobutyrate + 2-Hydroxyethyl-ThPP -> TPP + 2-Aceto-2-hydroxybutanoate in the cytosol. (S)-2-Aceto-2-hydroxybutanoate pyruvate-lyase (carboxylating) (EC 2.2.1.6), no gene assigned.
- TPP + D-Xylulose5-phosphate <-> Glyceraldehyde3-phosphate + 2-(1,2-Dihydroxyethyl)-TPP in the cytosol. D-xylulose-5-phosphate:thiamin diphosphate (EC 2.2.1.1, 2.2.1.3), no gene assigned.
- TPP + Sedoheptulose7-phosphate <-> ribose-5-phosphate + 2-(1,2-Dihydroxyethyl)-TPP in the cytosol. D-Sedoheptulose-7-phosphate:thiamin diphosphate (EC 2.2.1.1), no gene assigned.
- 2 H2O + TPP -> 2 Phosphate + 2 H+ + Thiamin in the cytosol. thiamin diphosphatase, extracellular (EC 3.1.3.2), no gene assigned.
- Phosphate + Glycine + 2 H+ + trdrd -> H2O + NH3 + Acetylphosphate + trdox in the cytosol. acetyl-phosphate ammonia:thioredoxin disulfide (EC 1.21.4.2), no gene assigned.
- H2O + Methanamine + Acetylphosphate + trdox <-> Phosphate + 2 H+ + Sarcosine + trdrd in the cytosol. acetyl-phosphate methylamine:thioredoxin disulfide (EC 1.21.4.3), no gene assigned.
- H2S2O3 + O-Acetyl-L-serine + trdrd -> Acetate + Sulfite + L-Cysteine + trdox in the cytosol. cysteine synthase (Thiosulfate) (EC 4.2.99.8, 2.5.1.47, 2.5.1.49), no gene assigned.
- Succinate + Cystathionine <-> L-Cysteine + O-Succinyl-L-homoserine in the cytosol. O-Succinyl-L-homoserine succinate-lyase (adding cysteine) (EC 2.5.1.48, 4.2.99.9), no gene assigned.
- H2O + trdox + Peptide-L-methionine <-> trdrd + Peptide-L-methionine (S)-S-oxide in the cytosol. peptide-L-methionine:thioredoxin-disulfide S-oxidoreductase (EC 1.8.4.11), no gene assigned.
- trdrd + Ribonucleoside diphosphate -> H2O + 2'-Deoxyribonucleoside diphosphate + trdox in the cytosol. 2'-Deoxyribonucleoside diphosphate:oxidized-thioredoxin (EC 1.17.4.1), no gene assigned.
- H2O + L-Methionine + trdox <-> trdrd + L-Methionine (S)-S-oxide in the cytosol. L-methionine:thioredoxin-disulfide S-oxidoreductase (EC 1.8.4.11, 1.8.4.13), no gene assigned.
- Ribonucleoside triphosphate + trdrd -> H2O + 2'-Deoxyribonucleoside triphosphate + trdox in the cytosol. 2'-Deoxyribonucleoside triphosphate:oxydized-thioredoxin (EC 1.17.4.2), no gene assigned.
- H2O + trdox + Peptide-L-methionine <-> trdrd + Peptide-L-methionine (R)-S-oxide in the cytosol. peptide-methionine:thioredoxin-disulfide S-oxidoreductase (EC 1.8.4.12), no gene assigned.
- H2O + L-Methionine + trdox <-> trdrd + L-Methionine (R)-S-oxide in the cytosol. L-methionine:thioredoxin-disulfide S-oxidoreductase [L-methionine (EC 1.8.4.14), no gene assigned.
- Phosphate + 2 H+ + BET + trdrd -> H2O + Acetylphosphate + (CH3)3N + trdox in the cytosol. acetyl-phosphate trimethylamine:thioredoxin disulfide (EC 1.21.4.4), no gene assigned.
- L-Proline + Ubiquinone-8 -> H+ + 1-Pyrroline-5-carboxylate + Ubiquinol-8 in the cytosol. proline oxidase (EC 1.5.1.2), no gene assigned.
- H2O + Taurodeoxycholate <-> Taurine + Deoxycholate in the cytosol. Taurodeoxycholate amidohydrolase (EC 3.5.1.24), no gene assigned.
- NADP + trans-1,2-Dihydrobenzene-1,2-diol -> NADPH + H+ + Catechol in the cytosol. trans-1,2-dihydrobenzene-1,2-diol:NADP+ oxidoreductase (EC 1.3.1.20), no gene assigned.
- H2O + Glycerophosphodiester -> Alcohol + Glycerol-3-phosphate in the cytosol. Glycerophosphodiester glycerophosphohydrolase (EC 3.1.4.46), no gene assigned.
- H2O + Alcohol + R-S-S-R -> 2 RSH + ROOH in the cytosol. thiol-containing-reductant:hydroperoxide oxidoreductase (EC 1.11.1.15), no gene assigned.
- 2 RSH + ROOH <-> H2O + ROH + R-S-S-R in the cytosol. thiol-containing-reductant:hydroperoxide oxidoreductase (EC 1.11.1.15), no gene assigned.
- H2O + Glycerone-phosphate -> Phosphate + H+ + Glycerone in the cytosol. Glycerone phosphate phosphohydrolase (alkaline optimum) (EC 3.1.3.1), no gene assigned.
- 2 S + Dethiobiotin -> BIOT + H2S in the cytosol. Dethiobiotin:sulfur sulfurtransferase (EC 2.8.1.6), no gene assigned.
- ATP + H+ + BIOT + Apo-[acetyl-CoA carboxylase] -> PPi + AMP + Holo-[acetyl-CoA carboxylase] in the cytosol. Biotin:apo-[acetyl-CoA:carbondioxide ligase (ADP-forming)] ligase (EC 6.3.4.15), no gene assigned.
- 2 S-Adenosyl-L-methionine + 2 H2S + Protein N6-(octanoyl)lysine -> 2 L-Methionine + 2 5'-Deoxyadenosine + Protein N6-(lipoyl)lysine in the cytosol. protein N6-(octanoyl)lysine:sulfur sulfurtransferase (EC 2.8.1.8), no gene assigned.
- S-Adenosyl-L-methionine + Dihydroflavodoxin + [Formate C-acetyltransferase]-glycine <-> L-Methionine + 5'-Deoxyadenosine + Flavodoxin semiquinone + [Formate C-acetyltransferase]-glycin-2-yl radical in the cytosol. Formate acetyltransferase-glycine (EC 1.97.1.4), no gene assigned.
- H2O + sn-glycero-3-Phospho-1-inositol -> Glycerol-3-phosphate + L-Inositol in the cytosol. sn-Glycero-3-phospho-1-inositol glycerophosphohydrolase (EC 3.1.4.44, 3.1.4.46), no gene assigned.
- H2O + Arylsulfate -> Sulfate + H+ + Phenol in the cytosol. Phenol sulfate sulfohydrolase (EC 3.1.6.1), no gene assigned.
- H2O + ATP + GTP + Sulfate -> Phosphate + PPi + GDP + APS in the cytosol. Sulfate adenyltransferase (EC 2.7.7.4), no gene assigned.
- H2O + S-Ribosylhomocysteine -> D-Ribose + Homocysteine in the cytosol. S-(5-deoxy-D-ribos-5-yl)-L-homocysteine homocysteine-lyase (EC 4.4.1.21), no gene assigned.
- H2O + Nebularine <-> D-Ribose + Purine in the cytosol. N-D-ribosylpurine ribohydrolase (EC 3.2.2.1), no gene assigned.
- Phosphate + H+ + Nebularine <-> Purine + Ribose 1-phosphate in the cytosol. Purine nucleoside:orthophosphate ribosyltransferase (EC 2.4.2.1), no gene assigned.
- Phosphate + N-D-Ribosylpyrimidine <-> Pyrimidine + Ribose 1-phosphate in the cytosol. Pyrimidine-nucleoside:orthophosphate alpha-D-ribosyltransferase (EC 2.4.2.2), no gene assigned.
- Citrate <-> Isocitrate in the cytosol. citrate hydro-lyase (EC 4.2.1.3), no gene assigned.
- Putrescine + Carbamoylphosphate -> Phosphate + 2 H+ + N-Carbamoylputrescine in the cytosol. Carbamoyl-phosphate:putrescine carbamoyltransferase (EC 2.1.3.6), no gene assigned.
- CELB <-> D-Glucosyl-D-mannose in the cytosol. Cellobiose 2-epimerase (EC 5.1.3.11), no gene assigned.
- H2O + Lactose-6-phosphate -> Phosphate + H+ + LACT in the cytosol. Lactose 6-phosphate galactohydrolase (EC 3.2.1.23), no gene assigned.
- H2O + LACT -> D-Glucose + Galactose in the cytosol. Lactose galactohydrolase (EC 3.2.1.108, 3.2.1.23), no gene assigned.
- D-Glucose <-> D-Fructose in the cytosol. xylose isomerase (EC 5.3.1.5), no gene assigned.
- ATP + D-Fructose -> ADP + D-fructose-6-phosphate in the cytosol. ATP:D-fructose 6-phosphotransferase (EC 2.7.1.1, 2.7.1.4), no gene assigned.
- Maltose + Maltohexaose <-> D-Glucose + Maltoheptaose in the cytosol. Amylomaltase (maltohexaose) (EC 2.4.1.25), no gene assigned.
- ATP + D-Glucose -> ADP + beta-D-Glucose 6-phosphate in the cytosol. Glucokinase (EC 2.7.1.2), no gene assigned.
- H2O + alpha-Methyl-D-glucoside <-> D-Glucose + Methanol in the cytosol. beta-glucosidase (methyl-alpha-D-glucoside) (EC 3.2.1.21), no gene assigned.
- H2O + beta-Methylglucoside <-> D-Glucose + Methanol in the cytosol. beta-glucosidase (EC 3.2.1.21), no gene assigned.
- H2O2 + Methanol -> 2 H2O + Formaldehyde in the cytosol. Hydorogen-peroxide:hydrogen-peroxide oxidoreductase (EC 1.11.1.6, 1.11.1.7), no gene assigned.
- H2O + Protein glutamate methyl ester <-> H+ + Methanol + Protein glutamate in the cytosol. Protein-L-glutamate-O4-methyl-ester acylhydrolase (EC 3.1.1.61), no gene assigned.
- S-Adenosyl-L-methionine + Protein glutamate -> S-Adenosyl-homocysteine + Protein glutamate methyl ester in the cytosol. S-Adenosyl-L-methionine:protein-L-glutamate O-methyltransferase (EC 2.1.1.80), no gene assigned.
- O2 + Galactose -> H2O2 + D-galacto-Hexodialdose in the cytosol. D-Galactose:oxygen 6-oxidoreductase (EC 1.1.3.9), no gene assigned.
- beta D-Galactose <-> Galactose in the cytosol. aldose-1-epimerase (EC 5.1.3.3), no gene assigned.
- NADH + H+ + 2-Butenoate -> NAD + Butyrate in the cytosol. butanoate:NAD+ delta2-oxidoreductase (EC 1.3.1.31), no gene assigned.
- H2O + N-Acetyl-O-acetylneuraminate -> Acetate + H+ + Neu5Ac in the cytosol. N-Acyl-O-acetylneuraminate O-acetylesterase (EC 3.1.1.53), no gene assigned.
- H2O + N-Sulfo-D-glucosamine -> Sulfate + GLUM in the cytosol. N-Sulfo-D-glucosamine sulfohydrolase (EC 3.10.1.1), no gene assigned.
- UDP-glucose + Sterol <-> UDP + Sterol 3-beta-D-glucoside in the cytosol. UDPglucose:sterol 3-O-beta-D-glucosyltransferase (EC 2.4.1.173), no gene assigned.
- H2O + Pyrimidine 5'-nucleotide -> 3 H+ + ribose-5-phosphate + Pyrimidine in the cytosol. Pyrimidine-5'-nucleotide phosphoribo(deoxyribo)hydrolase (EC 3.2.2.10), no gene assigned.
- NADPH + H+ + 5-Dehydroshikimate -> NADP + Shikimate in the cytosol. Shikimate:NADP+ 5-oxidoreductase (EC 1.1.1.25), no gene assigned.
- H2O + L-Arabinono-1,5-lactone -> H+ + L-Arabinonate in the cytosol. L-Arabinono-1,5-lactone lactonohydrolase (EC 3.1.1.17), no gene assigned.
- NADPH + H+ + Cholestenone -> NADP + 5alpha-Cholestan-3-one in the cytosol. 5alpha-cholestan-3-one:NADP+ delta7-oxidoreductase (EC 1.3.1.22), no gene assigned.
- 3 O2 + 2 3-Hydroxyanthranilate -> 3 H2O2 + Cinnavalininate in the cytosol. Hydorogen-peroxide:hydrogen-peroxide oxidoreductase (EC 1.11.1.6), no gene assigned.
- H2O + Oleate -> (R)-10-Hydroxystearate in the cytosol. (R)-10-Hydroxystearate 10-hydro-lyase (EC 4.2.1.53), no gene assigned.
- ATP + D-Hexose -> ADP + D-Hexose 6-phosphate in the cytosol. ATP:D-hexose 6-phosphotransferase (EC 2.7.1.1), no gene assigned.
- H2O + D-O-Phosphoserine -> Phosphate + H+ + D-Serine in the cytosol. D-O-Phosphoserine phosphohydrolase (EC 3.1.3.3), no gene assigned.
- dTDPglucose <-> dTDP-galactose in the cytosol. dTDPglucose 4-epimerase (EC 5.1.3.2), no gene assigned.
- 2-Oxo-3-hydroxyisovalerate -> ALCTT in the cytosol. 2-Acetolactate methylmutase (EC 5.4.99.3, 1.1.1.86), no gene assigned.
- H+ + ALCTT <-> CO2 + ACTN in the cytosol. 2-Acetolactate carboxy-lyase (EC 4.1.1.5), no gene assigned.
- H2O + 3'-Ribonucleotide -> Phosphate + H+ + Ribonucleoside in the cytosol. 3'-Ribonucleotide phosphohydrolase (EC 3.1.3.6), no gene assigned.
- NADPH + H+ + Palmitoylglycerone phosphate -> NADP + 1-Palmitoylglycerol 3-phosphate in the cytosol. 1-Palmitoylglycerol-3-phosphate:NADP+ oxidoreductase (EC 1.1.1.101), no gene assigned.
- H2O + 2',3'-Cyclic nucleotide -> Nucleoside 2'-phosphate in the cytosol. Nucleoside-2',3'-cyclic-phosphate 2'-nucleotidohydrolase (EC 3.1.4.37), no gene assigned.
- H2O + 2',3'-Cyclic nucleotide -> Nucleoside 3'-phosphate in the cytosol. Nucleoside-2',3'-cyclic-phosphate 3'-nucleotidohydrolase (EC 3.1.4.16), no gene assigned.
- 4 NADPH + 2 H+ + Selenite -> 3 H2O + 4 NADP + Selenide in the cytosol. Hydrogen selenide:NADP+ oxidoreductase (EC 1.8.1.2), no gene assigned.
- H2O + Galactosylglycerol -> Glycerol + Galactose in the cytosol. Galactosylglycerol galactohydrolase (EC 3.2.1.23), no gene assigned.
- NAD + (S,S)-2,3-Butanediol <-> NADH + H+ + (S)-Acetoin in the cytosol. (S,S)-Butane-2,3-diol:NAD+ oxidoreductase (EC 1.1.1.76), no gene assigned.
- H2O + Digalactosylceramide -> Galactose + Cerebroside in the cytosol. Digalactosylceramide galactohydrolase (EC 3.2.1.22), no gene assigned.
- H+ + L-Glutaminyl-peptide -> NH3 + 5-Oxoprolyl-peptide in the cytosol. L-Glutaminyl-peptide gamma-gluramyltransferase (cyclizing) (EC 2.3.2.5), no gene assigned.
- H2O + N-Acetylmuramoyl-Ala <-> L-Alanine + N-Acetyl-D-muramoate in the cytosol. N-Acetylmuramoyl-Ala amidohydrolase (EC 3.5.1.28), no gene assigned.
- H2O + N-Acetylmuramoyl-Ala <-> L-Alanine + N-Acetylmuramate in the cytosol. N-Acetylmuramoyl-Ala amidohydrolase (EC 3.5.1.28), no gene assigned.
- Succinylbenzoyl-CoA -> CoA + 1-4-Dihydroxy-2-naphthoate in the cytosol. O-Succinylbenzoyl-CoA 1,4-dihydroxy-2-naphthoate-lyase (EC 4.1.3.36), no gene assigned.
- H2O + Globoside -> N-Acetyl-D-chondrosamine + Trihexosylceramide in the cytosol. Trihexosylceramide N-acetylhexosaminohydrolase (EC 3.2.1.52), no gene assigned.
- 3-Phospho-D-erythronate <-> H2O + Phosphoenol-4-deoxy-3-tetrulosonate in the cytosol. 3-Phospho-D-erythronate hydro-lyase (EC 4.2.1.11), no gene assigned.
- NADP + Phosphate + L-Glutamate1-semialdehyde <-> NADPH + L-Glutamyl 1-phosphate in the cytosol. (S)-4-Amino-5-oxopentanoate:NADP+ 5-oxidoreductase (EC 1.2.1.41), no gene assigned.
- NAD + 3beta-Hydroxy-4beta-methyl-5alpha-cholest-7-ene-4alpha-carboxylate <-> NADH + CO2 + 4alpha-Methyl-5alpha-cholest-7-en-3-one in the cytosol. 3beta-hydroxy-4beta-methyl-5alpha-cholest-7-ene-4alpha- (EC 1.1.1.170), no gene assigned.
- NADP + 3beta-Hydroxy-4beta-methyl-5alpha-cholest-7-ene-4alpha-carboxylate <-> NADPH + CO2 + 4alpha-Methyl-5alpha-cholest-7-en-3-one in the cytosol. 3beta-hydroxy-4beta-methyl-5alpha-cholest-7-ene-4alpha- (EC 1.1.1.170), no gene assigned.
- H2O + ATP + Selenomethionine <-> Phosphate + PPi + Se-Adenosylselenomethionine in the cytosol. ATP:L-methione S-adenosyltransferase (EC 2.5.1.6), no gene assigned.
- NADPH + H+ + GDP-4-oxo-L-rhamnose -> NADP + GDP-L-rhamnose in the cytosol. dTDP-6-deoxy-L-mannose:NADP+ 4-oxidoreductase (EC 1.1.1.133), no gene assigned.
- NAD + 5beta-Cholestane-3alpha,7alpha,26-triol <-> NADH + H+ + 3alpha,7alpha-Dihydroxy-5beta-cholestan-26-al in the cytosol. rxn03282 (EC 1.1.1.1), no gene assigned.
- ATP + Adenylylselenate <-> ADP + H+ + 3'-Phosphoadenylylselenate in the cytosol. ATP:adenylylsulfate 3'-phosphotransferase (EC 2.7.1.25), no gene assigned.
- H2O + Se-Adenosylselenohomocysteine <-> Adenosine + Selenohomocysteine in the cytosol. Se-Adenosylselenohomocysteine hydrolase (EC 3.3.1.1), no gene assigned.
- 2 H2O + 4 H+ + Bilirubin-bisglucuronoside -> 2 Glucuronate + D-Urobilinogen in the cytosol. Bilirubin beta-diglucuronide glucuronosohydrolase (EC 3.2.1.31), no gene assigned.
- 2 H2O + 6 H+ + Bilirubin-bisglucuronoside + Donor <-> 2 Glucuronate + D-Urobilinogen + Oxidized donor in the cytosol. Bilirubin beta-diglucuronide glucuronosohydrolase (EC 1.-.-.-, 3.2.1.31), no gene assigned.
- ATP + NH3 + Undecaprenyl-diphospho-N-acetylmuramoyl--N-acetylglucosamine-L-ala-D-glu-meso-2-6-diaminopimeloyl-D-ala-D-ala -> ADP + Phosphate + H+ + Undecaprenyl-diphospho-N-acetylmuramoyl-(N-acetylglucosamine)-L-alanyl-D-glutaminyl-meso-2,6-diaminopimeloyl-D-alanyl-D-alanine in the cytosol. Undecaprenyl-diphospho-N-acetylmuramoyl-(N-acetylglucosamine)- (EC 6.3.1.2), no gene assigned.
- Pyrroloquinoline-quinone + NA 1986 -> PQQH2 + 2-Propyn-1-al in the cytosol. rxn03431 (EC 1.1.99.8), no gene assigned.
- H2O + GA1 -> Galactose + GA2 in the cytosol. Gal-beta1->3GalNAc-beta1->4Gal-beta1->4Glc-beta1->1'Cer (EC 3.2.1.23), no gene assigned.
- H2O + GA2 -> N-Acetyl-D-chondrosamine + LacCer in the cytosol. beta-D-Galactosyl-1,4-beta-D-glucosylceramide (EC 3.2.1.52), no gene assigned.
- H2O + GQ1 -> Neu5Ac + GT1b in the cytosol. Acylneuraminyl hydrolase (EC 3.2.1.18), no gene assigned.
- H2O + GT1b -> Neu5Ac + GD1b in the cytosol. rxn03467 (EC 3.2.1.18), no gene assigned.
- trans-3-Chloro-2-propene-1-ol -> 2 H+ + 3-Chloroallyl aldehyde in the cytosol. rxn03548 (EC 1.1.1.1), no gene assigned.
- cis-3-Chloro-2-propene-1-ol -> 2 H+ + 3-Chloroallyl aldehyde in the cytosol. rxn03549 (EC 1.1.1.1), no gene assigned.
- Isopentenyldiphosphate + all-trans-Hexaprenyl diphosphate -> PPi + all-trans-Heptaprenyl diphosphate in the cytosol. trans-hexaprenyltranstransferase (EC 2.5.1.30), no gene assigned.
- NADH + 2 O2 + 2 NO -> NAD + H+ + 2 Nitrate in the cytosol. nitric oxide, NAD(P)H2:oxygen oxidoreductase (EC 1.14.12.17), no gene assigned.
- 2 H+ + 2 Cytochrome c2+ + Nitrate -> H2O + Nitrite + 2 Cytochrome c3+ in the cytosol. Nitrite:(acceptor) oxidoreductase (EC 1.7.99.4), no gene assigned.
- NADPH + 2 O2 + 2 NO -> NADP + H+ + 2 Nitrate in the cytosol. nitric oxide, NADPH2:oxygen oxidoreductase (EC 1.14.12.17), no gene assigned.
- S-Adenosyl-L-methionine + trans-Aconitate -> S-Adenosyl-homocysteine + (E)-3-(Methoxycarbonyl)pent-2-enedioate in the cytosol. S-adenosyl-L-methionine:(E)-prop-1-ene-1,2,3-tricarboxylate (EC 2.1.1.144), no gene assigned.
- NADPH + H+ + 2-Aminomalonate semialdehyde -> NADP + L-Serine in the cytosol. L-serine:NADP+ 3-oxidoreductase (EC 1.1.1.276), no gene assigned.
- L-Serine + CDP-diacylglycerol -> CMP + phosphatidylserine (Ecoli) in the cytosol. Phosphatidylserine syntase (Ecoli) (EC 2.7.8.8), no gene assigned.
- H+ + phosphatidylserine (Ecoli) -> CO2 + Phosphatidylethanolamine (Ecoli) in the cytosol. Phosphatidylserine decarboxylase (Ecoli) (EC 4.1.1.65), no gene assigned.
- NADPH + H+ + GDP-4-keto-6-L-deoxygalactose -> NADP + GDP-L-fucose in the cytosol. rxn04866 (EC 1.1.1.271), no gene assigned.
- GDP-L-fucose + beta-D-Galactosyl-R <-> GDP + alpha-L-Fucosyl-1,2-beta-D-galactosyl-R in the cytosol. GDP-L-fucose:beta-D-galactosyl-R 2-fucosyltransferase (EC 2.4.1.69), no gene assigned.
- NADH + H+ + L-Sorbose -> NAD + L-Iditol in the cytosol. L-iditol:NAD+ 2-oxidoreductase (EC 1.1.1.14), no gene assigned.
- NADPH + H+ + CoA-disulfide -> NADP + 2 CoA in the cytosol. CoA:NADP+ oxidoreductase (EC 1.8.1.14), no gene assigned.
- Isopentenyldiphosphate + all trans Decaprenyl diphosphate -> PPi + Bactoprenyl diphosphate in the cytosol. di-trans,poly-cis-decaprenyl-diphosphate:isopentenyl-diphosphate (EC 2.5.1.31), no gene assigned.
- Undecaprenyl-diphospho-N-acetylmuramoyl--N-acetylglucosamine-L-ala-D-glu-meso-2-6-diaminopimeloyl-D-ala-D-ala + two linked disacharide pentapeptide murein units (uncrosslinked, middle of chain) <-> Bactoprenyl diphosphate + three linked disacharide pentapeptide murein units (uncrosslinked, middle of chain) in the cytosol. murein polymerizing transglycosylase 2 (three linked units), no gene assigned.
- three linked disacharide pentapeptide murein units (uncrosslinked, middle of chain) <-> 2 D-Alanine + three disacharide linked murein units (pentapeptide crosslinked tetrapeptide (A2pm->D-ala) tetrapeptide corsslinked tetrapeptide (A2pm->D-ala)) (middle of chain) in the cytosol. murein crosslinking transpeptidase 1A:(A2pm->D-ala) (periplasm), no gene assigned.
- H2O + two disacharide linked murein units, pentapeptide crosslinked tetrapeptide (A2pm->D-ala) (middle of chain) <-> D-Alanine + two disacharide linked murein units, tetrapeptide corsslinked tetrapeptide (A2pm->D-ala) (middle of chain) in the cytosol. murein D,D-carboxypeptidase (murein5px4p) (periplasm) (EC 3.4.16.4), no gene assigned.
- H2O + three disacharide linked murein units (pentapeptide crosslinked tetrapeptide (A2pm->D-ala) tetrapeptide corsslinked tetrapeptide (A2pm->D-ala)) (middle of chain) <-> D-Alanine + three disacharide linked murein units (tetrapeptide crosslinked tetrapeptide (A2pm->D-ala) & tetrapeptide corsslinked tetrapeptide (A2pm->D-ala)) (middle of chain) in the cytosol. murein D,D-carboxypeptidase (murein5px4px4p) (periplasm) (EC 3.4.16.4), no gene assigned.
- H2O + two linked disacharide pentapeptide murein units (uncrosslinked, middle of chain) <-> D-Alanine + two linked disacharide pentapeptide and tetrapeptide murein units (uncrosslinked, middle of chain) in the cytosol. murein D,D-carboxypeptidase (murein5p5p) (periplasm) (EC 3.4.16.4), no gene assigned.
- H2O + two linked disacharide pentapeptide and tetrapeptide murein units (uncrosslinked, middle of chain) <-> D-Alanine + two linked disacharide tetrapeptide murein units (uncrosslinked, middle of chain) in the cytosol. murein D,D-carboxypeptidase (murein5p4p) (periplasm) (EC 3.4.16.4), no gene assigned.
- H2O + two linked disacharide pentapeptide and tripeptide murein units (uncrosslinked, middle of chain) <-> D-Alanine + two linked disacharide tetrapeptide and tripeptide murein units (uncrosslinked, middle of chain) in the cytosol. murein D,D-carboxypeptidase (murein5p3p) (periplasm) (EC 3.4.16.4), no gene assigned.
- H2O + two linked disacharide tetrapeptide murein units (uncrosslinked, middle of chain) <-> D-Alanine + two linked disacharide tetrapeptide and tripeptide murein units (uncrosslinked, middle of chain) in the cytosol. murein L,D-carboxypeptidase (murein4p4p) (periplasm) (EC 3.4.17.13), no gene assigned.
- H2O + two linked disacharide tetrapeptide and tripeptide murein units (uncrosslinked, middle of chain) <-> D-Alanine + two linked disacharide tripeptide murein units (uncrosslinked, middle of chain) in the cytosol. murein L,D-carboxypeptidase (murein4p3p) (periplasm) (EC 3.4.17.13), no gene assigned.
- H2O + two disacharide linked murein units, pentapeptide crosslinked tetrapeptide (A2pm->D-ala) (middle of chain) <-> two linked disacharide pentapeptide and tetrapeptide murein units (uncrosslinked, middle of chain) in the cytosol. murein D,D-endopeptidase (murein5px4p) (periplasm), no gene assigned.
- H2O + 5'-Ribonucleotide -> Phosphate + H+ + Ribonucleoside in the cytosol. 5'-ribonucleotide phosphohydrolase (EC 3.1.3.5), no gene assigned.
- NADPH + H+ + L-Sorbose -> NADP + Sorbitol in the cytosol. D-glucitol:NADP+ oxidoreductase (EC 1.1.1.289), no gene assigned.
- ATP + Sorbitol -> ADP + Sorbitol 6-phosphate in the cytosol. ATP:D-hexose 6-phosphotransferase (EC 2.7.1.1), no gene assigned.
- H2O + Dinucleotide -> 2 Mononucleotide in the cytosol. Dinucleotide nucleotidohydrolase (EC 3.6.1.9), no gene assigned.
- NADH + NH3 + 2-Oxo acid -> H2O + NAD + alpha-Amino acid in the cytosol. rxn05778 (EC 1.4.1.1, 1.4.1.2, 1.4.1.3, 1.4.1.4, 1.4.1.5, 1.4.1.7, 1.4.1.8, 1.4.1.9, 1.4.1.10, 1.4.1.12, 1.4.1.15, 1.4.1.19, 1.4.1.20), no gene assigned.
- NADPH + NH3 + 2-Oxo acid -> H2O + NADP + alpha-Amino acid in the cytosol. rxn05779 (EC 1.4.1.1, 1.4.1.2, 1.4.1.3, 1.4.1.4, 1.4.1.5, 1.4.1.7, 1.4.1.8, 1.4.1.9, 1.4.1.10, 1.4.1.12, 1.4.1.15, 1.4.1.19, 1.4.1.20), no gene assigned.
- ATP + 3 H+ + RNA <-> PPi + AMP + RNA(circular) in the cytosol. (Ribonucleotide)n:(Ribonucleotide)m ligase(AMP-forming) (EC 6.5.1.3), no gene assigned.
- H2O + 3-Acylpyruvate -> Pyruvate + Carboxylic acid + H+ in the cytosol. 3-Acylpyruvate acylhydrolase (EC 3.7.1.5), no gene assigned.
- NADH + H+ + Ketone -> NAD + Secondary alcohol in the cytosol. Secondary_alcohol:NAD+ oxidoreductase (EC 1.1.1.1), no gene assigned.
- H2O + Phosphate monoester -> Phosphate + Alcohol + H+ in the cytosol. Orthophosphoric-monoester phosphohydrolase (alkaline optimum) (EC 3.1.3.1, 3.1.3.2), no gene assigned.
- 2 S-Adenosyl-L-methionine + S + Dethiobiotin -> 2 L-Methionine + BIOT + 2 5'-Deoxyadenosine in the cytosol. Dethiobiotin:sulfur sulfurtransferase (EC 2.8.1.6), no gene assigned.
- 2 NADH + H+ + L-Histidine -> H2O + 2 NAD + L-Histidinal in the cytosol. L-Histidinal:NAD+ oxidoreductase (EC 1.1.1.23), no gene assigned.
- 2 H2O + Lecithin -> 2 Carboxylic acid + 2 H+ + Glycerophosphocholine in the cytosol. 2-Lysophosphatidylcholine acylhydrolase (EC 3.1.1.5), no gene assigned.
- H2O + Lecithin -> Carboxylic acid + H+ + 2-Lysolecithin in the cytosol. Phosphatidylcholine 2-acylhydrolase (EC 3.1.1.4), no gene assigned.
- H2O + Lecithin -> Carboxylic acid + H+ + 3-Lysolecithin in the cytosol. Phosphatidylcholine 1-acylhydrolase (EC 3.1.1.32), no gene assigned.
- H2O + 3-Lysolecithin -> Carboxylic acid + H+ + Glycerophosphocholine in the cytosol. 2-Acyl-sn-glycero-3-phosphocholine acylhydrolase (EC 3.1.1.5), no gene assigned.
- Ornithine + 2-Oxo acid <-> H+ + L-Glutamate5-semialdehyde + L-Amino acid in the cytosol. L-Ornithine:2-oxo-acid aminotransferase (EC 2.6.1.13), no gene assigned.
- NADH + L-Glutamyl 5-phosphate <-> NAD + Phosphate + L-Glutamate5-semialdehyde in the cytosol. glutamate-5-semialdehyde dehydrogenase (EC 1.2.1.41), no gene assigned.
- H2O + Triglyceride -> Carboxylic acid + H+ + 1,2-Diacyl-sn-glycerol in the cytosol. triacylglycerol acylhydrolase (EC 3.1.1.3, 3.1.1.34, 3.1.1.79), no gene assigned.
- H2O + 1,2-Diacyl-sn-glycerol -> Carboxylic acid + H+ + 2-Glyceride in the cytosol. 1,2-Diacyl-sn-glycerol acylhydrolase (EC 3.1.1.3), no gene assigned.
- NADH + H+ + trans-2,3-Dehydroacyl-[acyl-carrier protein] -> NAD + Acyl-[acyl-carrier protein] in the cytosol. acyl-[acyl-carrier-protein]:NAD+ oxidoreductase (EC 1.3.1.9), no gene assigned.
- NADPH + H+ + trans-2,3-Dehydroacyl-[acyl-carrier protein] -> NADP + Acyl-[acyl-carrier protein] in the cytosol. Acyl-[acyl-carrier protein]:NADP+ oxidoreductase (A-specific) (EC 1.3.1.10, 1.3.1.39), no gene assigned.
- NADH + H+ + Q -> NAD + QH2 in the cytosol. NADH:ubiquinone oxidoreductase (EC 1.6.5.3), no gene assigned.
- H2O + Protein tyrosine phosphate -> Phosphate + H+ + Protein tyrosine in the cytosol. Protein-tyrosine-phosphate phosphohydrolase (EC 3.1.3.48), no gene assigned.
- H2O + Protein glutamine -> NH3 + Protein glutamate in the cytosol. Protein glutamine amidohydrolase (EC 3.5.1.44), no gene assigned.
- ADP + H+ + Protein N-pros-phosphohistidine -> ATP + Protein histidine in the cytosol. ATP:protein-L-histidine N(pi)-phosphotransferase (EC 2.7.13.1), no gene assigned.
- UDP-N-acetylglucosamine + 1-Phosphatidyl-myo-inositol <-> UDP + N-Acetyl-D-glucosaminylphosphatidylinositol in the cytosol. UDP-N-acetyl-D-glucosamine:phosphatidylinositol (EC 2.4.1.198), no gene assigned.
- 2 O2 + 2 3-Hydroxyanthranilate -> 2 H2O2 + 2 H+ + Cinnavalininate in the cytosol. Hydorogen-peroxide:hydrogen-peroxide oxidoreductase (EC 1.11.1.6), no gene assigned.
- N-Acyl-D-mannosamine 6-phosphate <-> N-Acyl-D-glucosamine 6-phosphate in the cytosol. N-Acyl-D-glucosamine 6-phosphate 2-epimerase (EC 5.1.3.9), no gene assigned.
- S-Adenosyl-L-methionine + DNA adenine -> S-Adenosyl-homocysteine + H+ + DNA 6-methylaminopurine in the cytosol. rxn06285 (EC 2.1.1.72), no gene assigned.
- tRNA uridine -> tRNA pseudouridine in the cytosol. tRNA-uridine uracilmutase (EC 5.4.99.12), no gene assigned.
- H2O + Plasmenylcholine -> H+ + 1-Alkenylglycerophosphocholine + Alkanate in the cytosol. Plasmenylcholine 2-acylhydrolase (EC 3.1.1.4), no gene assigned.